A KEGG organism pathway
Organism: Myotis daubentonii (Daubenton's bat) (Eukaryotes > Animals > Mammals > Chiroptera)
Derived from the reference map by orthology, which does not show that the pathway is active here.

## Genes
- POLE (132221637): DNA polymerase epsilon subunit 1 [K02324; EC 2.7.7.7]
- POLE2 (132212880): DNA polymerase epsilon subunit 2 [K02325; EC 2.7.7.7]
- POLE3 (132212283): DNA polymerase epsilon subunit 3 [K02326; EC 2.7.7.7]
- POLD1 (132216180): DNA polymerase delta subunit 1 [K02327; EC 2.7.7.7]
- POLD2 (132211245): DNA polymerase delta subunit 2 [K02328]
- POLB (132228603): DNA polymerase beta [K02330; EC 2.7.7.7, 4.2.99.-]
- POLG (132222919): DNA polymerase gamma 1 [K02332; EC 2.7.7.7]
- POLG2 (132218583): DNA polymerase gamma 2 [K02333]
- POLD3 (132240798): DNA polymerase delta subunit 3 [K03504]
- POLD4 (132241340): DNA polymerase delta subunit 4 [K03505]
- POLE4 (132213165): DNA polymerase epsilon subunit 4 [K03506; EC 2.7.7.7]
- POLL (132214256): DNA polymerase lambda [K03512; EC 2.7.7.7, 4.2.99.-]
- MUTYH (132231208): A/G-specific adenine glycosylase [K03575; EC 3.2.2.31]
- UNG (132221947): uracil-DNA glycosylase [K03648; EC 3.2.2.27]
- MPG (132232828): DNA-3-methyladenine glycosylase [K03652; EC 3.2.2.21]
- OGG1 (132215371): N-glycosylase/DNA lyase [K03660; EC 3.2.2.-, 4.2.99.18]
- FEN1 (132241558): flap endonuclease-1 [K04799; EC 3.1.-.-]
- PCNA (132239379): proliferating cell nuclear antigen [K04802]
- PARG (132214728): poly(ADP-ribose) glycohydrolase [K07759; EC 3.2.1.143]
- PNKP (132216198): bifunctional polynucleotide phosphatase/kinase [K08073; EC 3.1.3.32, 2.7.1.78]
- NEIL1 (132211833): endonuclease VIII-like 1 [K10567; EC 3.2.2.-, 4.2.99.18]
- NEIL2 (132235363): endonuclease VIII-like 2 [K10568; EC 3.2.2.-, 4.2.99.18]
- NEIL3 (132228768): endonuclease VIII-like 3 [K10569; EC 3.2.2.-, 4.2.99.18]
- LIG1 (132216641): DNA ligase 1 [K10747; EC 6.5.1.1, 6.5.1.6, 6.5.1.7]
- RFC1 (132220280): replication factor C subunit 1 [K10754]
- RFC4 (132230209): replication factor C subunit 2/4 [K10755]
- RFC2 (132233177): replication factor C subunit 2/4 [K10755]
- RFC5 (132221764): replication factor C subunit 3/5 [K10756]
- RFC3 (132228280): replication factor C subunit 3/5 [K10756]
- APEX1 (132239532): AP endonuclease 1 [K10771; EC 3.1.11.2]
- NTHL1 (132232933): endonuclease III [K10773; EC 3.2.2.-, 4.2.99.18]
- LIG3 (132218803): DNA ligase 3 [K10776; EC 6.5.1.1]
- 132215795: protein mono-ADP-ribosyltransferase 3/4 [K10798; EC 2.4.2.-]
- PARP4 (132228170): protein mono-ADP-ribosyltransferase 3/4 [K10798; EC 2.4.2.-]
- SMUG1 (132227697): single-strand selective monofunctional uracil DNA glycosylase [K10800; EC 3.2.2.-]
- MBD4 (132215446): methyl-CpG-binding domain protein 4 [K10801; EC 3.2.2.-]
- HMGB1 (132228146): high mobility group protein B1 [K10802]
- 132233606: high mobility group protein B1 [K10802]
- XRCC1 (132216790): DNA-repair protein XRCC1 [K10803]
- TDP1 (132230603): tyrosyl-DNA phosphodiesterase 1 [K10862; EC 3.1.4.-]
- APTX (132212066): aprataxin [K10863; EC 3.6.1.70, 3.6.1.71, 3.6.1.72]
- ADPRS (132231316): poly(ADP-ribose) glycohydrolase ARH3 [K11687; EC 3.2.1.143]
- TDG (132227096): thymine-DNA glycosylase [K20813; EC 3.2.2.29]
- PARP1 (132222597): poly [ADP-ribose] polymerase 1 [K24070; EC 2.4.2.30]
- PARP2 (132239495): poly [ADP-ribose] polymerase 2 [K28005; EC 2.4.2.30]

The pathway described above: Base excision repair - Myotis daubentonii (Daubenton's bat)
KEGG pathway mdt03410
Class: Genetic Information Processing > Replication and repair
